A KEGG organism pathway
Organism: Thermus thermophilus HB27 (Prokaryotes > Bacteria > Deinococcota > Thermus)
Genes are placed on KEGG's reference pathway by orthology. The organism may not use every step.

Interactions and regulation (reference wiring, genes placed by orthology)
* TT_C0087 [iscS] activates TT_C0666 [TST]/TT_C1258 [TST].
* TT_C1835 [moaD]/TT_C1947 [moaX] binds moeB.
* TT_C1835 [moaD]/TT_C1947 [moaX] activates TT_C1947 [moaX].
* TT_C0087 [iscS] activates moeB.
* TT_C0087 [iscS] activates thiI.

Genes
* TT_C0087: cysteine desulfhydrase/selenocysteine lyase [K04487; EC 2.8.1.7]
* TT_C0666: thiosulfate sulfurtransferase [K01011; EC 2.8.1.1, 2.8.1.2]
* TT_C1258: thiosulfate sulfurtransferase [K01011; EC 2.8.1.1, 2.8.1.2]
* TT_C1727: tRNA (5-methylaminomethyl-2-thiouridylate)-methyltransferase [K00566; EC 2.8.1.13]
* TT_C1988: molybdenum cofactor biosynthesis protein A [K03639; EC 4.1.99.22]
* TT_C1835: molybdopterin converting factor, small subunit [K03636]
* TT_C1947: molybdopterin (MPT) converting factor, subunit 2 [K21142; EC 2.8.1.12]
* moeB (TT_C0979): molybdopterin biosynthesis moeB protein [K21029; EC 2.7.7.80]
* TT_C1436: molybdenum cofactor biosynthesis protein C [K03637; EC 4.6.1.17]
* thiI (TT_C1445): thiamine biosynthesis protein thiI [K03151; EC 2.8.1.4]
* TT_C0105: hypothetical protein [K03154]
* thiS (TT_C0316): putative thiS protein [K03154]

This pathway is Sulfur relay system - Thermus thermophilus HB27.
KEGG pathway tth04122
Class: Genetic Information Processing > Folding, sorting and degradation
